Coenzyme metabolism > chlorophyll metabolism > chlorophyll catabolism > chlorophyll b reductase complex
Marchantia polymorpha, MapMan bin assignment (MapMan store resource 538)

Identifier: 7.13.2.4
Parent bin: Coenzyme metabolism > chlorophyll metabolism > chlorophyll catabolism
Child terms with annotated genes: Coenzyme metabolism > chlorophyll metabolism > chlorophyll catabolism > chlorophyll b reductase complex > component NYC1 (1); Coenzyme metabolism > chlorophyll metabolism > chlorophyll catabolism > chlorophyll b reductase complex > component NOL (1)

Coenzyme metabolism > chlorophyll metabolism > chlorophyll catabolism > chlorophyll b reductase complex > component NYC1 (1):
mapoly0115s0053

Coenzyme metabolism > chlorophyll metabolism > chlorophyll catabolism > chlorophyll b reductase complex > component NOL (1):
- mapoly0054s0037
